A KEGG organism pathway
Organism: Deinococcus radiophilus (Prokaryotes > Bacteria > Deinococcota > Deinococcus)
Projected from a reference pathway through KEGG orthologs, so not all of it need apply to this organism.

[Reaction sequence 1 (genes listed for only part of it)]
(1) L-Aspartate => 4-Phospho-L-aspartate. ATP + L-Aspartate <=> ADP + 4-Phospho-L-aspartate (R00480, EC 2.7.2.4). Catalysed by aspartate kinase: LMT64_04310.
(2) 4-Phospho-L-aspartate => L-Aspartate 4-semialdehyde. L-Aspartate 4-semialdehyde + Orthophosphate + NADP+ <=> 4-Phospho-L-aspartate + NADPH + H+ (R02291, EC 1.2.1.11). Catalysed by aspartate-semialdehyde dehydrogenase: LMT64_04505.
(3) L-Aspartate 4-semialdehyde => (2S,4S)-4-Hydroxy-2,3,4,5-tetrahydrodipicolinate. L-Aspartate 4-semialdehyde + Pyruvate <=> (2S,4S)-4-Hydroxy-2,3,4,5-tetrahydrodipicolinate + H2O (R10147, EC 4.3.3.7). Catalysed by 4-hydroxy-tetrahydrodipicolinate synthase: dapA (LMT64_01750).
(4) (2S,4S)-4-Hydroxy-2,3,4,5-tetrahydrodipicolinate => 2,3,4,5-Tetrahydrodipicolinate. 2,3,4,5-Tetrahydrodipicolinate + NAD+ + H2O <=> (2S,4S)-4-Hydroxy-2,3,4,5-tetrahydrodipicolinate + NADH + H+ (R04198, EC 1.17.1.8). Catalysed by 4-hydroxy-tetrahydrodipicolinate reductase: dapB (LMT64_01745). Alternatively: 2,3,4,5-Tetrahydrodipicolinate + NADP+ + H2O <=> (2S,4S)-4-Hydroxy-2,3,4,5-tetrahydrodipicolinate + NADPH + H+ (R04199, EC 1.17.1.8). Catalysed by 4-hydroxy-tetrahydrodipicolinate reductase: dapB.
(5) 2,3,4,5-Tetrahydrodipicolinate <=> LL-2,6-Diaminoheptanedioate. LL-2,6-Diaminoheptanedioate + 2-Oxoglutarate <=> 2,3,4,5-Tetrahydrodipicolinate + L-Glutamate + H2O (R07613, EC 2.6.1.83). Catalysed by LL-diaminopimelate aminotransferase: LMT64_01755.
(6) LL-2,6-Diaminoheptanedioate <=> meso-2,6-Diaminoheptanedioate. Reaction R02735. No gene is listed for this step.
(7) meso-2,6-Diaminoheptanedioate => L-Lysine. meso-2,6-Diaminoheptanedioate <=> L-Lysine + CO2 (R00451, EC 4.1.1.20). Catalysed by diaminopimelate decarboxylase: LMT64_01760, lysA (LMT64_02520).

[Further reactions]
* 2-Oxoadipate <=> L-2-Aminoadipate. L-2-Aminoadipate + 2-Oxoglutarate <=> 2-Oxoadipate + L-Glutamate (R01939, EC 2.6.1.39). Catalysed by 2-aminoadipate transaminase: LMT64_06355.
* LysW-gamma-L-alpha-aminoadipyl 6-phosphate => LysW-gamma-L-alpha-aminoadipate 6-semialdehyde. LysW-gamma-L-alpha-aminoadipyl 6-phosphate + NADPH + H+ <=> LysW-gamma-L-alpha-aminoadipate 6-semialdehyde + NADP+ + Orthophosphate (R09777, EC 1.2.1.103). Catalysed by [amino group carrier protein]-6-phospho-L-2-aminoadipate/5-phospho-L-glutamate reductase: LMT64_04455.
* meso-2,6-Diaminoheptanedioate => UDP-N-acetylmuramoyl-L-alanyl-gamma-D-glutamyl-meso-2,6-diaminopimelate. ATP + UDP-N-acetylmuramoyl-L-alanyl-D-glutamate + meso-2,6-Diaminoheptanedioate <=> ADP + Orthophosphate + UDP-N-acetylmuramoyl-L-alanyl-gamma-D-glutamyl-meso-2,6-diaminopimelate (R02788, EC 6.3.2.13). Catalysed by UDP-N-acetylmuramoyl-L-alanyl-D-glutamate--2,6-diaminopimelate ligase: LMT64_10585, murE (LMT64_11030).
* UDP-N-acetylmuramoyl-L-alanyl-gamma-D-glutamyl-meso-2,6-diaminopimelate => UDP-N-acetylmuramoyl-L-alanyl-D-glutamyl-6-carboxy-L-lysyl-D-alanyl-D-alanine. ATP + UDP-N-acetylmuramoyl-L-alanyl-gamma-D-glutamyl-meso-2,6-diaminopimelate + D-Alanyl-D-alanine <=> ADP + Orthophosphate + UDP-N-acetylmuramoyl-L-alanyl-D-glutamyl-6-carboxy-L-lysyl-D-alanyl-D-alanine (R04617, EC 6.3.2.10). Catalysed by UDP-N-acetylmuramoyl-tripeptide--D-alanyl-D-alanine ligase: murF (LMT64_02890).
* L-Homoserine <=> L-Aspartate 4-semialdehyde. L-Homoserine + NAD+ <=> L-Aspartate 4-semialdehyde + NADH + H+ (R01773, EC 1.1.1.3). Catalysed by homoserine dehydrogenase: LMT64_03335.
* L-Homoserine <=> L-Aspartate 4-semialdehyde. L-Homoserine + NADP+ <=> L-Aspartate 4-semialdehyde + NADPH + H+ (R01775, EC 1.1.1.3). Catalysed by homoserine dehydrogenase: LMT64_03335.

Name of this pathway: Lysine biosynthesis - Deinococcus radiophilus
KEGG pathway drd00300
Class: Metabolism > Amino acid metabolism
